Streptomycin biosynthesis - Candidatus Nitrosocosmicus franklandianus
KEGG pathway nfn00521
Organism: Candidatus Nitrosocosmicus franklandianus (Prokaryotes > Archaea > Nitrososphaerota > Nitrosocosmicus)
Genes are placed on KEGG's reference pathway by orthology. The organism may not use every step.
Class: Metabolism > Biosynthesis of other secondary metabolites

[Reactions]
* D-Glucose 1-phosphate <=> D-Glucose 6-phosphate (R08639, EC 5.4.2.2). Catalysed by phosphomannomutase / phosphoglucomutase: glmM (NFRAN_1895).
* D-Glucose 6-phosphate <=> 1D-myo-Inositol 3-phosphate (R07324, EC 5.5.1.4). Catalysed by myo-inositol-1-phosphate synthase: ino (NFRAN_2673).
* 1D-myo-Inositol 3-phosphate => myo-Inositol. 1D-myo-Inositol 3-phosphate + H2O <=> myo-Inositol + Orthophosphate (R01187, EC 3.1.3.25). Catalysed by myo-inositol-1(or 4)-monophosphatase: suhB (NFRAN_0930).
